# Valine, leucine and isoleucine degradation - Rhodovulum sp. P5
KEGG pathway rhc00280
Organism: Rhodovulum sp. P5 (Prokaryotes > Bacteria > Alphaproteobacteria > Rhodovulum)
The steps and any description are KEGG's general ones. This genome's genes are matched to them by orthology.
Class: Metabolism > Amino acid metabolism

## Propanoyl-CoA metabolism, propanoyl-CoA => succinyl-CoA (module M00741, complete in this genome)
1. Propanoyl-CoA => (S)-Methylmalonyl-CoA. ATP + Propanoyl-CoA + HCO3- <=> ADP + Orthophosphate + (S)-Methylmalonyl-CoA (R01859, EC 6.4.1.3). Catalysed by propionyl-CoA carboxylase alpha subunit: RGUI_1748; propionyl-CoA carboxylase beta subunit: RGUI_1754.
2. (S)-Methylmalonyl-CoA <=> (R)-Methylmalonyl-CoA. (R)-Methylmalonyl-CoA <=> (S)-Methylmalonyl-CoA (R02765, EC 5.1.99.1). Catalysed by methylmalonyl-CoA/ethylmalonyl-CoA epimerase: RGUI_4005.
3. (R)-Methylmalonyl-CoA <=> Succinyl-CoA (R00833, EC 5.4.99.2). Catalysed by methylmalonyl-CoA mutase: RGUI_1744.

## Leucine degradation, leucine => acetoacetate + acetyl-CoA (module M00036, partly present)
1. L-Leucine <=> 4-Methyl-2-oxopentanoate. L-Leucine + 2-Oxoglutarate <=> 4-Methyl-2-oxopentanoate + L-Glutamate (R01090, EC 2.6.1.42). Catalysed by branched-chain amino acid aminotransferase: RGUI_0591, RGUI_2684.
2. 4-Methyl-2-oxopentanoate + Enzyme N6-(lipoyl)lysine => [Dihydrolipoyllysine-residue (2-methylpropanoyl)transferase] S-(3-methylbutanoyl)dihydrolipoyllysine. Reaction R07601 then R07602. No gene is listed for this step.
3. [Dihydrolipoyllysine-residue (2-methylpropanoyl)transferase] S-(3-methylbutanoyl)dihydrolipoyllysine => 3-Methylbutanoyl-CoA + Enzyme N6-(dihydrolipoyl)lysine. Reaction R04097. No gene is listed for this step.
4. Enzyme N6-(dihydrolipoyl)lysine => Enzyme N6-(lipoyl)lysine. Enzyme N6-(dihydrolipoyl)lysine + NAD+ <=> Enzyme N6-(lipoyl)lysine + NADH + H+ (R07618, EC 1.8.1.4). Catalysed by dihydrolipoyl dehydrogenase: RGUI_0633, RGUI_3366, RGUI_3898.
5. From the product of step 3: 3-Methylbutanoyl-CoA => 3-Methylcrotonyl-CoA. 3-Methylbutanoyl-CoA + FAD <=> 3-Methylcrotonyl-CoA + FADH2 (R04095, EC 1.3.8.4). Catalysed by isovaleryl-CoA dehydrogenase: RGUI_0445.
6. 3-Methylcrotonyl-CoA => 3-Methylglutaconyl-CoA. ATP + 3-Methylcrotonyl-CoA + HCO3- <=> ADP + Orthophosphate + 3-Methylglutaconyl-CoA (R04138, EC 6.4.1.4). Catalysed by 3-methylcrotonyl-CoA carboxylase alpha subunit: RGUI_0439; 3-methylcrotonyl-CoA carboxylase beta subunit: RGUI_0443.
7. 3-Methylglutaconyl-CoA <=> (S)-3-Hydroxy-3-methylglutaryl-CoA. (S)-3-Hydroxy-3-methylglutaryl-CoA <=> 3-Methylglutaconyl-CoA + H2O (R02085, EC 4.2.1.18). Catalysed by methylglutaconyl-CoA hydratase: RGUI_0436.
8. (S)-3-Hydroxy-3-methylglutaryl-CoA => Acetoacetate. (S)-3-Hydroxy-3-methylglutaryl-CoA <=> Acetyl-CoA + Acetoacetate (R01360, EC 4.1.3.4). Catalysed by hydroxymethylglutaryl-CoA lyase: RGUI_0437.

## Further reactions
- 2-Methylbut-2-enoyl-CoA => (2S,3S)-3-Hydroxy-2-methylbutanoyl-CoA. (2S,3S)-3-Hydroxy-2-methylbutanoyl-CoA <=> 2-Methylbut-2-enoyl-CoA + H2O (R04204, EC 4.2.1.17). Catalysed by 3-hydroxyacyl-CoA dehydrogenase / enoyl-CoA hydratase / 3-hydroxybutyryl-CoA epimerase: RGUI_0920.
- (2S,3S)-3-Hydroxy-2-methylbutanoyl-CoA <=> 2-Methylacetoacetyl-CoA. (2S,3S)-3-Hydroxy-2-methylbutanoyl-CoA + NAD+ <=> 2-Methylacetoacetyl-CoA + NADH + H+ (R04203, EC 1.1.1.35). Catalysed by 3-hydroxyacyl-CoA dehydrogenase / enoyl-CoA hydratase / 3-hydroxybutyryl-CoA epimerase: RGUI_0920.
- Acetyl-CoA <=> Acetoacetyl-CoA. 2 Acetyl-CoA <=> CoA + Acetoacetyl-CoA (R00238, EC 2.3.1.9). Catalysed by acetyl-CoA C-acetyltransferase: RGUI_0917, RGUI_2211, RGUI_2338, RGUI_2375, RGUI_3131.
- 2-Methylprop-2-enoyl-CoA => (S)-3-Hydroxyisobutyryl-CoA. 2-Methylprop-2-enoyl-CoA + H2O <=> (S)-3-Hydroxyisobutyryl-CoA (R04224, EC 4.2.1.17). Catalysed by 3-hydroxyacyl-CoA dehydrogenase / enoyl-CoA hydratase / 3-hydroxybutyryl-CoA epimerase: RGUI_0920.
- (S)-3-Hydroxyisobutyrate <=> (S)-Methylmalonate semialdehyde. (S)-3-Hydroxyisobutyrate + NAD+ <=> (S)-Methylmalonate semialdehyde + NADH + H+ (R05066, EC 1.1.1.31). Catalysed by 3-hydroxyisobutyrate dehydrogenase: RGUI_3906.
- (S)-Methylmalonate semialdehyde => Methylmalonate. (S)-Methylmalonate semialdehyde + NAD+ + H2O <=> Methylmalonate + NADH + H+ (R03869, EC 1.2.1.3). Catalysed by aldehyde dehydrogenase (NAD+): RGUI_0497, RGUI_2379, RGUI_3724, RGUI_4280.
- Methylmalonate => (R)-Methylmalonyl-CoA. Methylmalonate + CoA + ATP <=> (R)-Methylmalonyl-CoA + AMP + Diphosphate (R03383, EC 6.2.1.-). Catalysed by malonyl-CoA/methylmalonyl-CoA synthetase: RGUI_2340, RGUI_3229.
- 3-Methylcrotonyl-CoA <=> 3-Hydroxyisovaleryl-CoA. 3-Hydroxyisovaleryl-CoA <=> 3-Methylcrotonyl-CoA + H2O (R04137, EC 4.2.1.17). Catalysed by 3-hydroxyacyl-CoA dehydrogenase / enoyl-CoA hydratase / 3-hydroxybutyryl-CoA epimerase: RGUI_0920.
- Acetoacetate <=> Acetoacetyl-CoA. Succinyl-CoA + Acetoacetate <=> Succinate + Acetoacetyl-CoA (R00410, EC 2.8.3.5). Catalysed by 3-oxoacid CoA-transferase subunit A: RGUI_3256; 3-oxoacid CoA-transferase subunit B: RGUI_3254.
- L-Valine <=> 3-Methyl-2-oxobutanoic acid. L-Valine + 2-Oxoglutarate <=> 3-Methyl-2-oxobutanoic acid + L-Glutamate (R01214, EC 2.6.1.42). Catalysed by branched-chain amino acid aminotransferase: RGUI_0591, RGUI_2684.
- 2-Methyl-3-oxopropanoate => Propanoyl-CoA. 2-Methyl-3-oxopropanoate + CoA + NAD+ <=> Propanoyl-CoA + CO2 + NADH + H+ (R00922, EC 1.2.1.27). Catalysed by malonate-semialdehyde dehydrogenase (acetylating) / methylmalonate-semialdehyde dehydrogenase: RGUI_3912.
- L-Isoleucine <=> (S)-3-Methyl-2-oxopentanoic acid. L-Isoleucine + 2-Oxoglutarate <=> (S)-3-Methyl-2-oxopentanoic acid + L-Glutamate (R02199, EC 2.6.1.42). Catalysed by branched-chain amino acid aminotransferase: RGUI_0591, RGUI_2684.
- L-3-Aminoisobutanoate <=> (S)-Methylmalonate semialdehyde. L-Alanine + (S)-Methylmalonate semialdehyde <=> Pyruvate + L-3-Aminoisobutanoate (R04187, EC 2.6.1.18). Catalysed by beta-alanine--pyruvate transaminase: RGUI_1267.
- L-3-Aminoisobutanoate <=> (S)-Methylmalonate semialdehyde. L-3-Aminoisobutanoate + 2-Oxoglutarate <=> (S)-Methylmalonate semialdehyde + L-Glutamate (R04188, EC 2.6.1.22). Catalysed by 4-aminobutyrate aminotransferase / (S)-3-amino-2-methylpropionate transaminase / 5-aminovalerate transaminase: RGUI_1117.

## Modules complete in this genome
- Propanoyl-CoA metabolism, propanoyl-CoA => succinyl-CoA (M00741)
